Organism: Streptomyces palmae. Proteins placed by automatic annotation (unreviewed entries).

Sub-pathway: (S)-dihydroorotate from bicarbonate
Step 1 of 3: carbamoyl-phosphate synthase (glutamine-hydrolyzing) (EC 6.3.5.5); glutaminase (EC 3.5.1.2). Genes: carA (E4099_03730, A0A4Z0HH28)
  hydrogencarbonate + L-glutamine + 2 ATP + H2O = carbamoyl phosphate + L-glutamate + 2 ADP + phosphate + 2 H(+) [RHEA:18633]
  L-glutamine + H2O = L-glutamate + NH4(+) [RHEA:15889]
Step 1 of 3: carbamoyl-phosphate synthase (glutamine-hydrolyzing) (EC 6.3.5.5); carbamoyl-phosphate synthase (ammonia) (EC 6.3.4.16). Genes: carB (E4099_03735, A0A4Z0HCA2)
  hydrogencarbonate + L-glutamine + 2 ATP + H2O = carbamoyl phosphate + L-glutamate + 2 ADP + phosphate + 2 H(+) [RHEA:18633]
  hydrogencarbonate + NH4(+) + 2 ATP = carbamoyl phosphate + 2 ADP + phosphate + 2 H(+) [RHEA:18029]
Step 2 of 3: aspartate carbamoyltransferase (EC 2.1.3.2). Genes: pyrB (E4099_03715, A0A4Z0HFI9)
  carbamoyl phosphate + L-aspartate = N-carbamoyl-L-aspartate + phosphate + H(+) [RHEA:20013]
Step 3 of 3: dihydroorotase (EC 3.5.2.3). Genes: pyrC (E4099_03720, A0A4Z0HE23)
  (S)-dihydroorotate + H2O = N-carbamoyl-L-aspartate + H(+) [RHEA:24296]

Sub-pathway: orotate from (S)-dihydroorotate (quinone route)
Step 1 of 1: dihydroorotate dehydrogenase (quinone) (EC 1.3.5.2). Genes: pyrD (E4099_03740, A0A4Z0HCA9)
  (S)-dihydroorotate + a quinone = orotate + a quinol [RHEA:30187]

Sub-pathway: UMP from orotate
Step 1 of 2: orotate phosphoribosyltransferase (EC 2.4.2.10). Genes: pyrE (E4099_18325, A0A4Z0H7Y5)
  orotidine 5'-phosphate + diphosphate = orotate + 5-phospho-alpha-D-ribose 1-diphosphate [RHEA:10380]
Step 2 of 2: orotidine-5'-phosphate decarboxylase (EC 4.1.1.23). Genes: pyrF (E4099_03745, A0A4Z0HI67)
  orotidine 5'-phosphate + H(+) = UMP + CO2 [RHEA:11596]

Pathway: UMP biosynthesis via de novo pathway (pyrimidine metabolism) in Streptomyces palmae.
